MapMan bin: Lipid metabolism > lipid droplet-associated activities > associated factor (LDAP)
Species: Manihot esculenta
Database: MapMan bin assignment (MapMan store resource 540)
Identifier: 5.8.5
Parent bin: Lipid metabolism > lipid droplet-associated activities

Genes assigned to this bin (5):
LOC110616041, LOC110621327, LOC110622006, LOC110628273, LOC110630020
